# Protein biosynthesis > translation initiation > Pre-Initiation Complex (PIC) module > eIF3 mRNA-to-PIC binding complex > component eIF3f

Organism: Miscanthus sinensis
Source: MapMan bin assignment (PLAZA 5.0)

Genes assigned to this bin (2):
- Misin16G213900
- Misin17G215600

Identifier: 17.4.1.3.6
Parent bin: Protein biosynthesis > translation initiation > Pre-Initiation Complex (PIC) module > eIF3 mRNA-to-PIC binding complex
